Pathway: Various types of N-glycan biosynthesis - Alnus glutinosa (common alder)
KEGG pathway aglu00513
Organism: Alnus glutinosa (common alder) (Eukaryotes > Plants > Eudicots > Birch family)
Projected from a reference pathway through KEGG orthologs, so not all of it need apply to this organism.
Class: Metabolism > Glycan biosynthesis and metabolism

[Reactions]
- (Glc)3 (GlcNAc)2 (Man)9 (PP-Dol)1 + Protein asparagine => Dolichyl diphosphate + (Glc)3 (GlcNAc)2 (Man)9 (Asn)1. Protein asparagine + G00008 <=> Dolichyl diphosphate + G00009 (R05976, EC 2.4.99.18). Catalysed by dolichyl-diphosphooligosaccharide---protein glycosyltransferase subunit 4: 133864187, 133873751; dolichyl-diphosphooligosaccharide---protein glycosyltransferase: 133857137, 133865700; dolichyl-diphosphooligosaccharide---protein glycosyltransferase subunit 1 (ribophorin I): 133863764, 133870429; dolichyl-diphosphooligosaccharide---protein glycosyltransferase subunit 2 (ribophorin II): 133870801; dolichyl-diphosphooligosaccharide---protein glycosyltransferase subunit DAD1/OST2: 133853722; dolichyl-diphosphooligosaccharide---protein glycosyltransferase subunit DDOST/WBP1: 133882532; dolichyl-diphosphooligosaccharide---protein glycosyltransferase subunit MAGT1/TUSC3: 133869475; oligosaccharyltransferase complex subunit OSTC: 133870541; transmembrane protein 258: 133857631; dolichyl-diphosphooligosaccharide--protein glycosyltransferase subunit KCP2: 133867060.
- (GlcNAc)2 (Man)9 (Asn)1 => (GlcNAc)2 (Man)8 (Asn)1. H2O + G00011 <=> D-Mannose + G10694 (R06722, EC 3.2.1.209). Catalysed by endoplasmic reticulum Man9GlcNAc2 1,2-alpha-mannosidase: 133867712.
- (GlcNAc)2 (Man)8 (Asn)1 => (GlcNAc)2 (Man)5 (Asn)1. G10694 + 3 H2O <=> G00012 + 3 D-Mannose (R12479, EC 3.2.1.113). Catalysed by mannosyl-oligosaccharide alpha-1,2-mannosidase: 133862399.
- (GlcNAc)2 (Man)5 (Asn)1 => (GlcNAc)3 (Man)5 (Asn)1. UDP-N-acetyl-D-glucosamine + G00012 <=> UDP + G00013 (R05983, EC 2.4.1.101). Catalysed by alpha-1,3-mannosyl-glycoprotein beta-1,2-N-acetylglucosaminyltransferase: 133882684.
- (GlcNAc)3 (Man)5 (Asn)1 => (GlcNAc)3 (Man)3 (Asn)1. G00013 + 2 H2O <=> G00014 + 2 alpha-D-Mannose (R05984, EC 3.2.1.114). Catalysed by alpha-mannosidase II: 133859778.
- (GlcNAc)3 (Man)3 (Asn)1 => (GlcNAc)4 (Man)3 (Asn)1. UDP-N-acetyl-D-glucosamine + G00014 <=> UDP + G00015 (R05985, EC 2.4.1.143). Catalysed by alpha-1,6-mannosyl-glycoprotein beta-1,2-N-acetylglucosaminyltransferase: 133861211.
- (GlcNAc)4 (Man)3 (Asn)1 => (GlcNAc)4 (Man)3 (Xyl)1 (Asn)1. UDP-D-xylose + G00015 <=> UDP + G00179 (R06016, EC 2.4.2.38). Catalysed by glycoprotein 2-beta-D-xylosyltransferase: 133875311.
- (GlcNAc)4 (Man)3 (Xyl)1 (Asn)1 => (GlcNAc)4 (LFuc)1 (Man)3 (Xyl)1 (Asn)1. GDP-L-fucose + G00179 <=> GDP + G13056 (R09318, EC 2.4.1.214). Catalysed by glycoprotein 3-alpha-L-fucosyltransferase: 133881603.
- (GlcNAc)3 (LFuc)1 (Man)3 (Asn)1 => (GlcNAc)3 (LFuc)2 (Man)3. GDP-L-fucose + G10770 <=> GDP + G05477 (R11318, EC 2.4.1.214). Catalysed by glycoprotein 3-alpha-L-fucosyltransferase: 133881603.
- UDP-N-acetyl-D-glucosamine + N-Acetyl-D-glucosaminyldiphosphodolichol <=> UDP + N,N'-Chitobiosyldiphosphodolichol (R05970, EC 2.4.1.141). Catalysed by beta-1,4-N-acetylglucosaminyltransferase: 133883149; beta-1,4-N-acetylglucosaminyltransferase: 133868003.
- GDP-D-mannose + N,N'-Chitobiosyldiphosphodolichol <=> GDP + G00003 (R05972, EC 2.4.1.142). Catalysed by beta-1,4-mannosyltransferase: 133875709.
- GDP-D-mannose + G00003 <=> GDP + G00004 (R05973, EC 2.4.1.132). Catalysed by alpha-1,3/alpha-1,6-mannosyltransferase: 133876562.
- G00005 + GDP-D-mannose <=> G10526 + GDP (R06127, EC 2.4.1.131). Catalysed by alpha-1,2-mannosyltransferase: 133864770.
- G10526 + GDP-D-mannose <=> G00006 + GDP (R06128, EC 2.4.1.131). Catalysed by alpha-1,2-mannosyltransferase: 133864770.
- GDP-D-mannose + G00004 <=> GDP + G00005 (R06238, EC 2.4.1.257). Catalysed by alpha-1,3/alpha-1,6-mannosyltransferase: 133876562.
- Dolichyl phosphate D-mannose + G00006 <=> Dolichyl phosphate + G10595 (R06258, EC 2.4.1.258). Catalysed by alpha-1,3-mannosyltransferase: 133852335.
- Dolichyl phosphate D-mannose + G10596 <=> Dolichyl phosphate + G10597 (R06260, EC 2.4.1.260). Catalysed by alpha-1,6-mannosyltransferase: 133880602.
- Dolichyl phosphate D-mannose + G10597 <=> Dolichyl phosphate + G00007 (R06261, EC 2.4.1.261). Catalysed by alpha-1,2-mannosyltransferase: 133875815.

[Interactions and regulation (reference wiring, genes placed by orthology)]
- 133867712 [MAN1B] is linked to 133862399 [MAN1A_C] (relation type not given).
- 133862399 [MAN1A_C] is linked to 133882684 [MGAT1] (relation type not given).
- 133882684 [MGAT1] is linked to 133859778 [MAN2] (relation type not given).
- 133859778 [MAN2] is linked to 133861211 [MGAT2] (relation type not given).
- 133861211 [MGAT2] is linked to 133875311 [XYLT] (relation type not given).
- 133875311 [XYLT] is linked to 133881603 [glycoprotein 3-alpha-L-fucosyltransferase] (relation type not given).
- 133881603 [glycoprotein 3-alpha-L-fucosyltransferase] is linked to 133868596 [GALT1] and 133857478 [HEXA_B]/133862346 [HEXA_B]/133879541 [HEXA_B] (relation type not given).
- 133868596 [GALT1] is linked to 133871831 [FUT13] (relation type not given).
- 133871831 [FUT13] is linked to 133857478 [HEXA_B]/133862346 [HEXA_B]/133879541 [HEXA_B] (relation type not given).

[Other genes on the map]
- 133868596: beta-1,3-galactosyltransferase GALT1 [K14413; EC 2.4.1.-]
- 133871831: alpha-(1,4)-fucosyltransferase [K14412; EC 2.4.1.65]
- 133857478: beta-hexosaminidase 3 [K12373; EC 3.2.1.52]
- 133862346: beta-hexosaminidase 1 [K12373; EC 3.2.1.52]
- 133879541: beta-hexosaminidase 2 [K12373; EC 3.2.1.52]

[Modules complete in this genome]
- N-glycosylation by oligosaccharyltransferase (M00072)
